Pentose and glucuronate interconversions - Bipolaris sorokiniana
KEGG pathway bsc00040
Organism: Bipolaris sorokiniana (Eukaryotes > Fungi > Ascomycetes > Dothideomycetes)
Derived from the reference map by orthology, which does not show that the pathway is active here.
Class: Metabolism > Carbohydrate metabolism

Galacturonate degradation, fungi, galacturonate => glycerol (module M00630, complete in this genome)
Step 1: D-Galacturonate => L-Galactonate. L-Galactonate + NADP+ <=> D-Galacturonate + NADPH + H+ (R07676, EC 1.1.1.365, 1.1.1.-). Catalysed by D-galacturonate reductase: COCSADRAFT_163848; D-galacturonate reductase: COCSADRAFT_32054. Alternatively: L-Galactonate + NAD+ <=> D-Galacturonate + NADH + H+ (R10565, EC 1.1.1.-). Catalysed by D-galacturonate reductase: COCSADRAFT_163848.
Step 2: L-Galactonate => 2-Dehydro-3-deoxy-L-galactonate. L-Galactonate <=> 2-Dehydro-3-deoxy-L-galactonate + H2O (R10532, EC 4.2.1.146). Catalysed by L-galactonate dehydratase: COCSADRAFT_180831.
Step 3: 2-Dehydro-3-deoxy-L-galactonate => L-Glyceraldehyde. 2-Dehydro-3-deoxy-L-galactonate <=> Pyruvate + L-Glyceraldehyde (R10550, EC 4.1.2.54). Catalysed by L-threo-3-deoxy-hexylosonate aldolase: COCSADRAFT_40160.
Step 4: L-Glyceraldehyde => Glycerol. L-Glyceraldehyde + NADPH + H+ <=> Glycerol + NADP+ (R10563, EC 1.1.1.372). Catalysed by L-glyceraldehyde reductase: COCSADRAFT_89350.

Pectin degradation (module M00081, complete in this genome)
Step 1: Pectin => Pectate. Pectin + n H2O <=> n Methanol + Pectate (R02362, EC 3.1.1.11). Catalysed by pectinesterase: COCSADRAFT_222953, COCSADRAFT_36181.
Step 2: Pectate => Digalacturonate. Pectate + H2O <=> Digalacturonate + Pectate (R02360, EC 3.2.1.15). Catalysed by polygalacturonase: COCSADRAFT_199037, COCSADRAFT_202699.
Step 3: Digalacturonate => D-Galacturonate. Digalacturonate + H2O <=> 2 D-Galacturonate (R07413, EC 3.2.1.67). Catalysed by galacturan 1,4-alpha-galacturonidase: COCSADRAFT_210197, COCSADRAFT_356026.

Further reactions
* D-Glucuronate <=> L-Gulonate. L-Gulonate + NADP+ <=> D-Glucuronate + NADPH + H+ (R01481, EC 1.1.1.2). Catalysed by alcohol dehydrogenase (NADP+): COCSADRAFT_166068, COCSADRAFT_37699, COCSADRAFT_37834.
* L-Xylulose <=> Xylitol. Xylitol + NADP+ <=> L-Xylulose + NADPH + H+ (R01904, EC 1.1.1.10). Catalysed by L-xylulose reductase: COCSADRAFT_223231, COCSADRAFT_110815.
* Xylitol <=> D-Xylulose. Xylitol + NAD+ <=> D-Xylulose + NADH + H+ (R01896, EC 1.1.1.14, 1.1.1.9). Catalysed by L-iditol 2-dehydrogenase: COCSADRAFT_32051, COCSADRAFT_200000; D-xylulose reductase: COCSADRAFT_250797, COCSADRAFT_40924.
* D-Xylulose <=> D-Xylulose 5-phosphate. ATP + D-Xylulose <=> ADP + D-Xylulose 5-phosphate (R01639, EC 2.7.1.17). Catalysed by xylulokinase: COCSADRAFT_35436.
* D-Glucose 1-phosphate => UDP-glucose. UTP + D-Glucose 1-phosphate <=> Diphosphate + UDP-glucose (R00289, EC 2.7.7.9). Catalysed by UTP--glucose-1-phosphate uridylyltransferase: COCSADRAFT_36632.
* Xylitol <=> D-Xylose. Xylitol + NADP+ <=> D-Xylose + NADPH + H+ (R01431, EC 1.1.1.307, 1.1.1.431). Catalysed by D-xylose reductase: COCSADRAFT_90781; D-xylose/L-arabinose reductase (NADPH): COCSADRAFT_41505.
* D-Xylose => D-Xylonolactone. D-Xylose + NADP+ <=> D-Xylonolactone + NADPH + H+ (R01430, EC 1.1.1.179). Catalysed by dihydrodiol dehydrogenase / D-xylose 1-dehydrogenase (NADP): COCSADRAFT_183098.
* D-Xylose => Xylitol. Xylitol + NAD+ <=> D-Xylose + NADH + H+ (R09477, EC 1.1.1.307, 1.1.1.430). Catalysed by D-xylose reductase: COCSADRAFT_90781.
* Pectate => D-Galacturonate. Pectate + H2O <=> D-Galacturonate + Pectate (R01982, EC 3.2.1.15, 3.2.1.67). Catalysed by polygalacturonase: COCSADRAFT_199037, COCSADRAFT_202699; galacturan 1,4-alpha-galacturonidase: COCSADRAFT_210197, COCSADRAFT_356026.
* Pectate => 4-(4-Deoxy-alpha-D-gluc-4-enuronosyl)-D-galacturonate. Pectate <=> 4-(4-Deoxy-alpha-D-gluc-4-enuronosyl)-D-galacturonate + Pectate (R02361, EC 4.2.2.2). Catalysed by pectate lyase: COCSADRAFT_106936, COCSADRAFT_272567, COCSADRAFT_164043; pectate lyase: COCSADRAFT_149498, COCSADRAFT_117043, COCSADRAFT_104236, COCSADRAFT_39072, COCSADRAFT_342003.
* 2-Dehydro-3-deoxy-D-gluconate <=> (4S)-4,6-Dihydroxy-2,5-dioxohexanoate. 2-Dehydro-3-deoxy-D-gluconate + NAD+ <=> (4S)-4,6-Dihydroxy-2,5-dioxohexanoate + NADH + H+ (R01542, EC 1.1.1.127). Catalysed by 2-dehydro-3-deoxy-D-gluconate 5-dehydrogenase: COCSADRAFT_32052.
* D-Ribulose 5-phosphate <=> D-Xylulose 5-phosphate (R01529, EC 5.1.3.1). Catalysed by ribulose-phosphate 3-epimerase: COCSADRAFT_38082.
* D-Ribulose <=> D-Ribulose 5-phosphate. ATP + D-Ribulose <=> ADP + D-Ribulose 5-phosphate (R01526, EC 2.7.1.47). Catalysed by D-ribulokinase: COCSADRAFT_236511.
* L-Arabitol <=> L-Arabinose. L-Arabitol + NAD+ <=> L-Arabinose + NADH + H+ (R01758, EC 1.1.1.-). Catalysed by L-arabinose reductase: COCSADRAFT_190646.
* L-Arabitol <=> L-Arabinose. L-Arabitol + NADP+ <=> L-Arabinose + NADPH + H+ (R01759, EC 1.1.1.-). Catalysed by D-xylose/L-arabinose reductase (NADPH): COCSADRAFT_41505.
* L-Arabitol <=> L-Xylulose. L-Arabitol + NAD+ <=> L-Xylulose + NADH + H+ (R01903, EC 1.1.1.12). Catalysed by L-arabinitol 4-dehydrogenase: COCSADRAFT_106028, COCSADRAFT_151785.
* D-Arabitol <=> D-Ribulose. D-Arabitol + NAD+ <=> D-Ribulose + NADH + H+ (R07134, EC 1.1.1.250). Catalysed by D-arabinitol 2-dehydrogenase: COCSADRAFT_138696.
* D-Arabitol <=> D-Xylulose. D-Arabitol + NADP+ <=> D-Xylulose + NADPH + H+ (R07143, EC 1.1.1.287). Catalysed by D-arabinitol dehydrogenase (NADP+): COCSADRAFT_136377.
* D-Arabitol <=> D-Ribulose. D-Arabitol + NADP+ <=> D-Ribulose + NADPH + H+ (R07144, EC 1.1.1.287). Catalysed by D-arabinitol dehydrogenase (NADP+): COCSADRAFT_136377.

Modules complete in this genome
* Galacturonate degradation, fungi, galacturonate => glycerol (M00630)
* Pectin degradation (M00081)
